Organism: Cutaneotrichosporon oleaginosum. Proteins placed by automatic annotation (unreviewed entries).

Sub-pathway: isopentenyl diphosphate from (R)-mevalonate
Step 1 of 3: mevalonate kinase (EC 2.7.1.36). Genes: CC85DRAFT_286196 (A0A0J1B213)
  (R)-mevalonate + ATP = (R)-5-phosphomevalonate + ADP + H(+) [RHEA:17065]
Step 2 of 3: phosphomevalonate kinase (EC 2.7.4.2). Genes: CC85DRAFT_281958 (A0A0J0XZ50)
  (R)-5-phosphomevalonate + ATP = (R)-5-diphosphomevalonate + ADP [RHEA:16341]
Step 3 of 3: diphosphomevalonate decarboxylase (EC 4.1.1.33). Genes: CC85DRAFT_288168 (A0A0J0XFF5)
  (R)-5-diphosphomevalonate + ATP = isopentenyl diphosphate + ADP + CO2 + phosphate [RHEA:23732]

Pathway: isopentenyl diphosphate biosynthesis via mevalonate pathway (isoprenoid biosynthesis) in Cutaneotrichosporon oleaginosum.
